Organism: Spirodela polyrhiza
Source: MapMan bin assignment (MapMan store resource 545)

Subgroup 1 (1):
spipo7g0064300

Subgroup 2 (1):
spipo11g0042600

Subgroup 3 (1):
spipo3g0063200

MapMan bin: DNA damage response > base excision repair (BER) > apurinic/apyrimidinic (AP) endonuclease activities
Identifier: 14.5.10
Parent bin: DNA damage response > base excision repair (BER)
Child terms with annotated genes: DNA damage response > base excision repair (BER) > apurinic/apyrimidinic (AP) endonuclease activities > AP-endonuclease (APE1) (1); DNA damage response > base excision repair (BER) > apurinic/apyrimidinic (AP) endonuclease activities > AP-endonuclease (APE2) (1); DNA damage response > base excision repair (BER) > apurinic/apyrimidinic (AP) endonuclease activities > AP-endonuclease (ARP) (1)
